# miR-1224-5p (seed UGAGGAC)

Organism: Mus musculus
Source: TargetScanHuman 8.0
Method: default predictions from seed matches in 3' UTRs; a lower score predicts stronger repression; sites lie in this species' sequence aligned to the human 3' UTR, and genes are matched by the human symbol

Members: mmu-miR-1224-5p GUGAGGACUGGGGAGGUGGAG

Cumulative weighted context++ score -0.4 or lower (3):
- Lbp (lipopolysaccharide binding protein)
- Pomgnt1 (protein O-linked mannose beta 1,2-N-acetylglucosaminyltransferase)
- Psma4 (proteasome subunit alpha 4)

Score from -0.4 to -0.2 (24):
- C11orf31
- Itsn1 (intersectin 1 (SH3 domain protein 1A))
- Runx1t1 (RUNX1 translocation partner 1)
- Stx5a (syntaxin 5A)
- Gpx5 (glutathione peroxidase 5)
- Fancd2 (Fanconi anemia, complementation group D2)
- Metap1 (methionyl aminopeptidase 1)
- AC010441.1
- Ttc14 (tetratricopeptide repeat domain 14)
- Med20 (mediator complex subunit 20)
- Pde1b (phosphodiesterase 1B, Ca2+-calmodulin dependent)
- Rab2a (RAB2A, member RAS oncogene family)
- Glyctk (glycerate kinase)
- Fosb (Fos B proto-oncogene, AP-1 transcription factor subunit)
- Ubxn1 (UBX domain protein 1)
- Klhl15 (kelch-like 15)
- Crlf3 (cytokine receptor-like factor 3)
- Qtman (queuosine-tRNA mannosyltransferase)
- Rtl5 (retrotransposon Gag like 5)
- Sestd1 (SEC14 and spectrin domains 1)
- Cbx3 (chromobox 3)
- Ost4 (oligosaccharyltransferase complex subunit 4 (non-catalytic))
- Ppp1r9b (protein phosphatase 1, regulatory subunit 9B)
- Sypl2 (synaptophysin like 2)

Score weaker than -0.2, or not scored (98):
AC012215.1, Acacb, Ago3, Ap5m1, Ap5s1, Arhgef39, Bag1, C16orf72, C20orf112, C3orf14, Cdk12, Cdk6, Celf2, Chic1, Cisd3, Clcc1, Creb1, CSNK2B-LY6G5B-1181, Dcun1d4, Dyrk1a, Enah, Ess2, F10, Fgf1, Fign,
Fmnl3, Fndc3b, Gpr137c, Gramd1b, H3f3b, Hcn3, Hdac11, Hgf, Hnrnpu, Htra3, Igf2r, Insr, Ipo11, Ipo5, Irag1, Itgb3, Itpripl2, Kcnc4, Kcnk3, Klf3, Kmt2d, Kpna1, Mlec, Mplkip, Mpped1,
Nfib, Nop9, Nova1, Nrk, Nufip2, Nxf1, Oscar, Paqr4, Pax5, Pdia3, Pdk2, Pigr, Pkd1, Plxna1, Prc1, Prickle2, Prpf31, Prpf40a, Prrt2, Prrt4, Psmd1, Ptchd1, Ptprf, Rbfox2, Rhoq,
Rims4, Slc16a2, Slc29a1, Slc5a10, Slc9a5, Snx33, Sp1, Sptbn1, Srgap3, Syt14, Tfip11, Thrb, Thsd7a, Tln1, Tmem86a, Trim44, Unc5d, Ush1g, Vwc2, Zbtb10, Zbtb47, Zc2hc1c, Zfp629
